UDP-N-acetyl-alpha-D-glucosamine biosynthesis in Mycetomoellerius zeteki

Class: Nucleotide-sugar biosynthesis. Proteins placed by automatic annotation (unreviewed entries).

Sub-pathway: N-acetyl-alpha-D-glucosamine 1-phosphate from alpha-D-glucosamine 6-phosphate (route I)
Step 2 of 2: phosphoacetylglucosamine mutase (EC 5.4.2.3). Genes: ALC60_14402 (A0A151WFR1)
  N-acetyl-alpha-D-glucosamine 1-phosphate = N-acetyl-D-glucosamine 6-phosphate [RHEA:23804]

Sub-pathway: alpha-D-glucosamine 6-phosphate from D-fructose 6-phosphate
Step 1 of 1: glutamine--fructose-6-phosphate transaminase (isomerizing) (EC 2.6.1.16). Genes: ALC60_08518 (A0A151WXG3)
  D-fructose 6-phosphate + L-glutamine = D-glucosamine 6-phosphate + L-glutamate [RHEA:13237]
